Pyruvate fermentation to lactate in Virgibacillus pantothenticus

Class: Fermentation. Proteins placed by automatic annotation (unreviewed entries).

Sub-pathway: (S)-lactate from pyruvate
Step 1 of 1: L-lactate dehydrogenase (EC 1.1.1.27). Genes: ldh (AFK71_07565, A0A0L0QTI9), ldh (AFK71_04470, A0A0L0QTZ8)
  (S)-lactate + NAD(+) = pyruvate + NADH + H(+) [RHEA:23444]
